Organism: Chenopodium quinoa
Source: MapMan bin assignment (MapMan store resource 546)

Genes assigned to this bin (54):
aur62000171-ra aur62001762-ra aur62001763-ra aur62001764-ra aur62001765-ra aur62001766-ra aur62001768-ra aur62002355-ra aur62003986-ra aur62004009-ra aur62004045-ra aur62007503-ra aur62007560-ra aur62008003-ra aur62009109-ra aur62009548-ra aur62009551-ra aur62009552-ra aur62009553-ra aur62009554-ra aur62009555-ra aur62009556-ra aur62010646-ra aur62011055-ra aur62012109-ra
aur62012823-ra aur62012891-ra aur62014191-ra aur62015062-ra aur62017058-ra aur62017288-ra aur62017519-ra aur62021138-ra aur62021833-ra aur62022236-ra aur62023581-ra aur62023830-ra aur62026798-ra aur62027115-ra aur62029264-ra aur62031401-ra aur62031950-ra aur62033433-ra aur62034195-ra aur62039155-ra aur62039362-ra aur62039523-ra aur62039840-ra aur62039956-ra aur62040238-ra
aur62040261-ra aur62040660-ra aur62041351-ra aur62044774-ra

MapMan bin: RNA biosynthesis > transcriptional regulation > transcription factor (GRAS)
Identifier: 15.5.12
Parent bin: RNA biosynthesis > transcriptional regulation
